# Nicotinate and nicotinamide metabolism - Agrobacterium rubi
KEGG pathway arui00760
Organism: Agrobacterium rubi (Prokaryotes > Bacteria > Alphaproteobacteria > Agrobacterium)
Genes are placed on KEGG's reference pathway by orthology. The organism may not use every step.
Class: Metabolism > Metabolism of cofactors and vitamins

Reactions:
Maleamate => Maleic acid. Maleic acid + Ammonia <=> Maleamate + H2O (R03540, EC 3.5.1.107). Catalysed by maleamate amidohydrolase: G6M88_16300, G6M88_17770, G6M88_20635.
Nicotinate D-ribonucleotide <=> Deamino-NAD+. ATP + Nicotinate D-ribonucleotide <=> Diphosphate + Deamino-NAD+ (R03005, EC 2.7.7.18). Catalysed by nicotinate-nucleotide adenylyltransferase: G6M88_06810.
Deamino-NAD+ => NAD+. ATP + Deamino-NAD+ + Ammonia <=> AMP + Diphosphate + NAD+ (R00189, EC 6.3.1.5). Catalysed by NAD+ synthase: G6M88_01020.
Succinate semialdehyde => Succinate. Succinate semialdehyde + NAD+ + H2O <=> Succinate + NADH + H+ (R00713, EC 1.2.1.16). Catalysed by succinate-semialdehyde dehydrogenase / glutarate-semialdehyde dehydrogenase: G6M88_06020, G6M88_17750, G6M88_21655, G6M88_23260, G6M88_23410, G6M88_24205.
Succinate semialdehyde => Succinate. Succinate semialdehyde + NADP+ + H2O <=> Succinate + NADPH + H+ (R00714, EC 1.2.1.16, 1.2.1.79). Catalysed by succinate-semialdehyde dehydrogenase / glutarate-semialdehyde dehydrogenase: G6M88_06020, G6M88_17750, G6M88_21655, G6M88_23260, G6M88_23410, G6M88_24205.
(2R,3S)-2,3-Dimethylmalate <=> Propanoate + Pyruvate (R01355, EC 4.1.3.32). Catalysed by 2,3-dimethylmalate lyase: G6M88_20685.
Nicotinate D-ribonucleotide <=> Nicotinate. Nicotinate D-ribonucleotide + Diphosphate + ADP + Orthophosphate <=> Nicotinate + 5-Phospho-alpha-D-ribose 1-diphosphate + ATP + H2O + H+ (R01724, EC 6.3.4.21). Catalysed by nicotinate phosphoribosyltransferase: pncB (G6M88_08765).
Nicotinate D-ribonucleotide => Nicotinate D-ribonucleoside. Nicotinate D-ribonucleotide + H2O <=> Nicotinate D-ribonucleoside + Orthophosphate (R03346, EC 3.1.3.5). Catalysed by 5'/3'-nucleotidase: surE (G6M88_14285); 5'-nucleotidase / UDP-sugar diphosphatase: G6M88_05330.
Nicotinate D-ribonucleoside <=> Nicotinate. Nicotinate D-ribonucleoside + Orthophosphate <=> Nicotinate + alpha-D-Ribose 1-phosphate + H+ (R02295, EC 2.4.2.1). Catalysed by purine-nucleoside phosphorylase: G6M88_08150.
Deamino-NAD+ => Nicotinate D-ribonucleotide. Deamino-NAD+ + H2O <=> AMP + Nicotinate D-ribonucleotide (R03004, EC 3.6.1.22, 3.6.1.9). Catalysed by NAD+ diphosphatase: nudC (G6M88_07885); nucleoside triphosphate diphosphatase: mazG (G6M88_00820).
Nicotinamide => Nicotinate. Nicotinamide + H2O <=> Nicotinate + Ammonia (R01268, EC 3.5.1.19). Catalysed by nicotinamidase/pyrazinamidase: pncA (G6M88_02890).
NAD+ => Nicotinamide D-ribonucleotide. NAD+ + H2O <=> AMP + Nicotinamide D-ribonucleotide (R00103, EC 3.6.1.22, 3.6.1.9). Catalysed by NAD+ diphosphatase: nudC; nucleoside triphosphate diphosphatase: mazG.
Nicotinamide D-ribonucleotide <=> NAD+. ATP + Nicotinamide D-ribonucleotide <=> Diphosphate + NAD+ (R00137, EC 2.7.7.18). Catalysed by nicotinate-nucleotide adenylyltransferase: G6M88_06810.
NAD+ => NADP+. ATP + NAD+ <=> ADP + NADP+ (R00104, EC 2.7.1.23). Catalysed by NAD+ kinase: G6M88_01075.
NAD+ <=> NADP+. NADPH + NAD+ <=> NADP+ + NADH (R00112, EC 1.6.1.1). Catalysed by NAD(P) transhydrogenase: sthA (G6M88_01030).
Nicotinamide D-ribonucleotide => Nicotinate D-ribonucleotide. Nicotinamide D-ribonucleotide + H2O <=> Nicotinate D-ribonucleotide + Ammonia (R02322, EC 3.5.1.42). Catalysed by nicotinamide-nucleotide amidase: G6M88_00875.
Nicotinamide D-ribonucleotide => Nicotinamide-beta-riboside. Nicotinamide D-ribonucleotide + H2O <=> Nicotinamide-beta-riboside + Orthophosphate (R02323, EC 3.1.3.5). Catalysed by 5'/3'-nucleotidase: surE; 5'-nucleotidase / UDP-sugar diphosphatase: G6M88_05330.
Nicotinamide-beta-riboside <=> Nicotinamide. Nicotinamide-beta-riboside + Orthophosphate <=> Nicotinamide + alpha-D-Ribose 1-phosphate (R02294, EC 2.4.2.1). Catalysed by purine-nucleoside phosphorylase: G6M88_08150.
